AMP biosynthesis via salvage pathway in Asanoa hainanensis

Class: Purine metabolism. Proteins placed by automatic annotation (unreviewed entries).

Sub-pathway: AMP from ADP
Step 1 of 1: adenylate kinase (EC 2.7.4.3). Genes: adk (SAMN05421812_10296, A0A239HXU3), adk (SAMN05421812_106144, A0A239MRG9), adk (SAMN05421812_109260, A0A239NLA6)
  AMP + ATP = 2 ADP [RHEA:12973]

Sub-pathway: AMP from adenine
Step 1 of 1: adenine phosphoribosyltransferase (EC 2.4.2.7). Genes: apt (SAMN05421812_13329, A0A239PGR3)
  AMP + diphosphate = 5-phospho-alpha-D-ribose 1-diphosphate + adenine [RHEA:16609]
